Glutathione biosynthesis

Organism: Oryza glumaepatula
Source: Plant Reactome R-OGU-1119483

Inferred computationally, by protein orthology, from the curated rice pathway; names of forms and residue numbers follow that pathway's proteins.

Part of: Cofactor biosyntheses

Steps in order:

Step 1: Glutamate--cysteine ligase
L-Cys + L-Glu + ATP → gGluCys + Pi + ADP
Compartment: cytosol
Catalyst: Glutamate--cysteine ligase., glutamate-cysteine ligase activity (EC 6.3.2.2)
Where:
  L-Cys = L-cysteine zwitterion
  L-Glu = L-glutamate(1-)
  gGluCys = L-gamma-glutamyl-L-cysteinate(1-)
  Glutamate--cysteine ligase. = any of OGLUM05G02090, OGLUM07G12430
Follows, from another pathway: 5-oxoprolinase (ATP-hydrolysing) (in Gamma-glutamyl cycle)
Next: step 2

Step 2: glutathione synthetase
gGluCys + ATP + Gly → GSH + Pi + ADP
Compartment: cytosol
Catalyst: Glutathione synthase., glutathione synthase activity (EC 6.3.2.3)
Where:
  Gly = glycine zwitterion
  GSH = glutathionate(1-)
  Glutathione synthase. = any of OGLUM11G20370, OGLUM12G09140

Genes (4): OGLUM05G02090, OGLUM07G12430, OGLUM11G20370, OGLUM12G09140